Terpenoid biosynthesis in Penicillium flavigenum

Class: Secondary metabolite biosynthesis. Proteins placed by automatic annotation (unreviewed entries).

Member: 4-hydroxybenzoate polyprenyltransferase (EC 2.5.1.39). Genes: PENFLA_c021G02626 (A0A1V6SY07)
  an all-trans-polyprenyl diphosphate + 4-hydroxybenzoate = a 4-hydroxy-3-(all-trans-polyprenyl)benzoate + diphosphate [RHEA:44504]
Other members. Genes: PENFLA_c063G00205 (A0A1V6SFI4), PENFLA_c008G10340 (A0A1V6TIT4), PENFLA_c002G05013 (A0A1V6TWM9)
